Peptidyl-diphthamide biosynthesis in Dictyocaulus viviparus

Class: Protein modification. Proteins placed by automatic annotation (unreviewed entries).

Member: diphthine--ammonia ligase (EC 6.3.1.14). Genes: DICVIV_11019 (A0A0D8XEB1)
  diphthine-[translation elongation factor 2] + NH4(+) + ATP = diphthamide-[translation elongation factor 2] + AMP + diphosphate + H(+) [RHEA:19753]
Member: 2-(3-amino-3-carboxypropyl)histidine synthase (EC 2.5.1.108). Genes: DICVIV_00600 (A0A0D8YA70)
  L-histidyl-[translation elongation factor 2] + S-adenosyl-L-methionine = 2-[(3S)-amino-3-carboxypropyl]-L-histidyl-[translation elongation factor 2] + S-methyl-5'-thioadenosine + H(+) [RHEA:36783]
Other members. Genes: DICVIV_04680 (A0A0D8XZL3)
